One subsystem of EMBL GEMs Microbulbifer yueqingensis CGMCC 1 10658, a genome-scale metabolic model of Microbulbifer yueqingensis CGMCC 1 10658: 12 reactions and 16 genes.
The model file names no subsystems; reactions are grouped by the subsystem or pathway that their identifiers have in BiGG, VMH, KEGG or MetaCyc, so a group may be only a fragment of its pathway.

- L-Aspartate 4-semialdehyde + NADP+ + Phosphate <-> 4-Phospho-L-aspartate + H+ + NADPH in the cytosol. Aspartate-semialdehyde dehydrogenase (EC 1.2.1.11), encoded by WP_091507282.1 or WP_091507286.1.
- L-Aspartate + ATP <-> 4-Phospho-L-aspartate + ADP in the cytosol. Aspartate kinase (EC 2.7.2.4), encoded by WP_091510205.1 or WP_091510618.1 or WP_091516384.1.
- L-Allo-threonine + NADP+ <-> L-2-Amino-3-oxobutanoate + H+ + NADPH in the cytosol. L-allo-threonine dehydrogenase (EC 1.1.1.381), encoded by WP_091510542.1.
- L-Aspartate 4-semialdehyde + Pyruvate -> 2,3-Dihydrodipicolinate + H+ + 2 H2O in the cytosol. Dihydrodipicolinate synthase, encoded by WP_091508138.1.
- 2,3-Dihydrodipicolinate + H+ + NADPH -> NADP+ + 2,3,4,5-Tetrahydrodipicolinate in the cytosol. Dihydrodipicolinate reductase (NADPH) (EC 1.3.1.26), encoded by WP_091509967.1.
- H2O + Succinyl-CoA + 2,3,4,5-Tetrahydrodipicolinate -> CoA + N-Succinyl-2-L-amino-6-oxoheptanedioate in the cytosol. Tetrahydrodipicolinate succinylase (EC 2.3.1.117), encoded by WP_091506963.1.
- 2-Oxoglutarate + N-Succinyl-LL-2,6-diaminoheptanedioate <-> L-Glutamate + N-Succinyl-2-L-amino-6-oxoheptanedioate in the cytosol. Succinyldiaminopimelate transaminase (EC 2.6.1.17), encoded by WP_091506949.1.
- H2O + N-Succinyl-LL-2,6-diaminoheptanedioate -> LL-2,6-Diaminoheptanedioate + Succinate in the cytosol. Succinyl-diaminopimelate desuccinylase (EC 3.5.1.18), encoded by WP_091506967.1.
- LL-2,6-Diaminoheptanedioate <-> Meso-2,6-Diaminoheptanedioate in the cytosol. Diaminopimelate epimerase (EC 5.1.1.7), encoded by WP_091516525.1.
- Meso-2,6-Diaminoheptanedioate + H+ -> CO2 + L-Lysine in the cytosol. Diaminopimelate decarboxylase (EC 4.1.1.20), encoded by WP_091516522.1.
- H+ + L-Lysine -> 1,5-Diaminopentane + CO2 in the cytosol. Lysine decarboxylase (EC 4.1.1.18), encoded by WP_091509419.1 or WP_091513050.1.
- H2O + O-Phospho-L-homoserine -> Phosphate + L-Threonine in the cytosol. Threonine synthase (EC 4.2.3.1), encoded by WP_091506857.1.

Genes: WP_091507282.1, WP_091507286.1, WP_091510205.1, WP_091510618.1, WP_091516384.1, WP_091510542.1, WP_091516522.1, WP_091516525.1, WP_091509967.1, WP_091508138.1, WP_091509419.1, WP_091513050.1, WP_091506967.1, WP_091506949.1, WP_091506963.1, WP_091506857.1

Subsystem: Threonine and Lysine Metabolism